Exopolysaccharide biosynthesis - Mucilaginibacter ginsenosidivorans
KEGG pathway mgin00543
Organism: Mucilaginibacter ginsenosidivorans (Prokaryotes > Bacteria > Bacteroidota > Mucilaginibacter)
Derived from the reference map by orthology, which does not show that the pathway is active here.
Class: Metabolism > Glycan biosynthesis and metabolism

[Genes]
- FRZ54_12685: serine acetyltransferase [K00640; EC 2.3.1.30]
- FRZ54_05300: hypothetical protein [K02851; EC 2.7.8.33, 2.7.8.35]
- FRZ54_08095: undecaprenyl/decaprenyl-phosphate alpha-N-acetylglucosaminyl 1-phosphate transferase [K02851; EC 2.7.8.33, 2.7.8.35]
- FRZ54_10930: undecaprenyl/decaprenyl-phosphate alpha-N-acetylglucosaminyl 1-phosphate transferase [K02851; EC 2.7.8.33, 2.7.8.35]
- wcaF (FRZ54_08250): putative colanic acid biosynthesis acetyltransferase WcaF [K03818; EC 2.3.1.-]
- FRZ54_20560: glycosyltransferase [K11936; EC 2.4.1.-]
